Organism: Quercus suber

Inferred computationally, by protein orthology, from the curated rice pathway; names of forms and residue numbers follow that pathway's proteins.

Steps, following the curated links (steps without a link are placed after those that make their inputs):

Reaction 1: O2+L-aspartate->H2O2+iminoaspartate
Reaction: L-Asp [cytosol] + O2 [cytosol] -> iminoaspartate [cytoplasm] + H2O2 [cytosol]
Catalysed by: gene-CFP56_40562 [cytosol], oxidoreductase activity, acting on the CH-NH2 group of donors, oxygen as acceptor (EC 1.4.3)
Where:
  L-Asp = L-aspartate(1-)
  iminoaspartate = iminoaspartic acid
Leads to: step 2

Reaction 2: iminoaspartate+dihydroxy-acetone-phosphate->quinolinate+H2O+phosphate
Reaction: iminoaspartate [cytoplasm] + DHAP [cytosol] -> 2 H2O [cytosol] + Pi [cytosol] + QUIN [cytosol]
Catalysed by: gene-CFP56_53167 [cytosol], quinolinate synthetase A activity
Where:
  DHAP = glycerone phosphate(2-)
  QUIN = quinolinate(2-)
Leads to: step 3

Reaction 3: Nicotinate-nucleotide pyrophosphorylase (carboxylating)
Reaction: PRPP + QUIN -> CO2 + PPi + NAMN
Takes place in: cytosol
Catalysed by: gene-CFP56_34237, nicotinate-nucleotide diphosphorylase (carboxylating) activity (EC 2.4.2.19)
Where:
  PRPP = 5-O-phosphonato-alpha-D-ribofuranosyl diphosphate(5-)
  NAMN = nicotinate D-ribonucleotide(2-)

Reaction 4: NAD(+) synthetase (glutamine-hydrolysing)
Reaction: ATP + H2O + L-Gln + NAAD -> AMP + L-Glu + NAD+ + PPi
Takes place in: cytosol
Catalysed by: gene-CFP56_14908, NAD+ synthase (glutamine-hydrolyzing) activity (EC 6.3.5.1)
Where:
  L-Gln = L-glutamine zwitterion
  NAAD = deamido-NAD(2-)
  L-Glu = L-glutamate(1-)

Participating genes (4): gene-CFP56_14908, gene-CFP56_34237, gene-CFP56_40562, gene-CFP56_53167

These steps make up the pathway: NAD biosynthesis I (from aspartate)
Plant Reactome R-QSU-1119384

Parent pathway: Cofactor biosyntheses